# Ascorbate and aldarate metabolism - Segatella bryantii
KEGG pathway pby00053
Organism: Segatella bryantii (Prokaryotes > Bacteria > Bacteroidota > Segatella)
Projected from a reference pathway through KEGG orthologs, so not all of it need apply to this organism.
Only part of this genome's gene assignments is listed here.
Class: Metabolism > Carbohydrate metabolism

Reactions:
  UDP-glucose => UDP-glucuronate. UDP-glucose + H2O + 2 NAD+ <=> UDP-glucuronate + 2 NADH + 2 H+ (R00286, EC 1.1.1.22). Catalysed by UDPglucose 6-dehydrogenase: L6471_06270.
  L-Ribulose 5-phosphate <=> D-Xylulose 5-phosphate (R05850, EC 5.1.3.4). Catalysed by L-ribulose-5-phosphate 4-epimerase: L6471_10065.
